Organism: Tripterygium wilfordii
Source: MapMan bin assignment (PLAZA 5.0)

Genes assigned to this bin (4):
TWI15G0988, TWI31G1024, TWI63G0091, TWI63G0944

MapMan bin: Protein modification > phosphorylation > protein serine/threonine phosphatase superfamily > PPP Fe-Zn-dependent phosphatase families > Shewanella-like phosphatase (SLP)
Identifier: 18.4.25.1.8
Parent bin: Protein modification > phosphorylation > protein serine/threonine phosphatase superfamily > PPP Fe-Zn-dependent phosphatase families
